Clusters of the STRING functional association network
Organism: Streptomyces celluloflavus

Mixed, incl. Homeodomain-like domain: GCA_000720995_04284, GCA_000720995_04285, GCA_000720995_04286, GCA_000720995_04287, GCA_000720995_04288
Protein transport by the Sec complex, and 60Kd inner membrane protein: GCA_000720995_00381, GCA_000720995_00441, GCA_000720995_00442, GCA_000720995_03667, GCA_000720995_04022
TAT protein transport complex: GCA_000720995_03878, GCA_000720995_03879, GCA_000720995_05441, GCA_000720995_06759, GCA_000720995_06999
tRNA aminoacylation, and Amidase: GCA_000720995_00035, GCA_000720995_00214, GCA_000720995_00277, GCA_000720995_00448, GCA_000720995_01061, GCA_000720995_01301, GCA_000720995_01607, GCA_000720995_01934, GCA_000720995_01957, GCA_000720995_01995, GCA_000720995_02034, GCA_000720995_02216, GCA_000720995_02362, GCA_000720995_02363, GCA_000720995_02639, GCA_000720995_02641, GCA_000720995_02642, GCA_000720995_02800, GCA_000720995_03130, GCA_000720995_03775, GCA_000720995_03913, GCA_000720995_03914, GCA_000720995_03961, GCA_000720995_04062, GCA_000720995_04477, GCA_000720995_04727, GCA_000720995_04832, GCA_000720995_05355, GCA_000720995_05386, GCA_000720995_05564, GCA_000720995_06355, GCA_000720995_06770, GCA_000720995_06834, GCA_000720995_06991, GCA_000720995_07340
aminoacyl-tRNA ligase activity: GCA_000720995_00035, GCA_000720995_00277, GCA_000720995_00448, GCA_000720995_01061, GCA_000720995_01301, GCA_000720995_01995, GCA_000720995_02034, GCA_000720995_02800, GCA_000720995_03130, GCA_000720995_03775, GCA_000720995_03913, GCA_000720995_03914, GCA_000720995_03961, GCA_000720995_04727, GCA_000720995_05386, GCA_000720995_05564, GCA_000720995_06355, GCA_000720995_06770, GCA_000720995_06834
aminoacyl-tRNA ligase activity: GCA_000720995_00035, GCA_000720995_00277, GCA_000720995_01061, GCA_000720995_01301, GCA_000720995_01995, GCA_000720995_02800, GCA_000720995_03130, GCA_000720995_03913, GCA_000720995_03914, GCA_000720995_05386, GCA_000720995_05564, GCA_000720995_06770, GCA_000720995_06834
tRNA synthetases class II (D, K and N) , and tRNA synthetases class I (I, L, M and V): GCA_000720995_00035, GCA_000720995_00277, GCA_000720995_01301, GCA_000720995_01995, GCA_000720995_05386, GCA_000720995_06834
Amidase, and glutaminyl-tRNAGln biosynthesis via transamidation: GCA_000720995_00214, GCA_000720995_01957, GCA_000720995_02216, GCA_000720995_02639, GCA_000720995_02641, GCA_000720995_02642, GCA_000720995_04477, GCA_000720995_04832, GCA_000720995_05355, GCA_000720995_07340
glutaminyl-tRNA synthase (glutamine-hydrolyzing) activity, and Amidase: GCA_000720995_00214, GCA_000720995_02639, GCA_000720995_02641, GCA_000720995_02642, GCA_000720995_07340
Mixed, incl. rRNA (adenine) methyltransferase activity, and GHMP kinases C terminal: GCA_000720995_03371, GCA_000720995_03372, GCA_000720995_03373, GCA_000720995_03374, GCA_000720995_03375
Mixed, incl. TGS domain, and Ppx/GppA phosphatase family: GCA_000720995_06363, GCA_000720995_06461, GCA_000720995_06462, GCA_000720995_06463, GCA_000720995_06466, GCA_000720995_06470
Mixed, incl. KR domain, and GMC oxidoreductase: GCA_000720995_00053, GCA_000720995_00653, GCA_000720995_00654, GCA_000720995_00715, GCA_000720995_00890, GCA_000720995_00986, GCA_000720995_00987, GCA_000720995_01144, GCA_000720995_01382, GCA_000720995_01483, GCA_000720995_01485, GCA_000720995_01722, GCA_000720995_01778, GCA_000720995_02220, GCA_000720995_02229, GCA_000720995_02281, GCA_000720995_02989, GCA_000720995_03138, GCA_000720995_03200, GCA_000720995_03362, GCA_000720995_03384, GCA_000720995_03558, GCA_000720995_03767, GCA_000720995_03848, GCA_000720995_04136, GCA_000720995_04314, GCA_000720995_04376, GCA_000720995_04391, GCA_000720995_04540, GCA_000720995_04929, GCA_000720995_05057, GCA_000720995_05114, GCA_000720995_05123, GCA_000720995_05245, GCA_000720995_05311, GCA_000720995_05581, GCA_000720995_05644, GCA_000720995_05871, GCA_000720995_05967, GCA_000720995_05994, GCA_000720995_06061, GCA_000720995_06159, GCA_000720995_06245, GCA_000720995_06259, GCA_000720995_06286, GCA_000720995_06423, GCA_000720995_06621, GCA_000720995_06787, GCA_000720995_06973, GCA_000720995_07048
Mixed, incl. KR domain, and GMC oxidoreductase: GCA_000720995_00053, GCA_000720995_00653, GCA_000720995_00654, GCA_000720995_00715, GCA_000720995_00890, GCA_000720995_00986, GCA_000720995_00987, GCA_000720995_01144, GCA_000720995_01382, GCA_000720995_01485, GCA_000720995_01722, GCA_000720995_01778, GCA_000720995_02220, GCA_000720995_02229, GCA_000720995_02281, GCA_000720995_02989, GCA_000720995_03138, GCA_000720995_03200, GCA_000720995_03362, GCA_000720995_03384, GCA_000720995_03558, GCA_000720995_03767, GCA_000720995_03848, GCA_000720995_04314, GCA_000720995_04376, GCA_000720995_04929, GCA_000720995_05057, GCA_000720995_05114, GCA_000720995_05123, GCA_000720995_05311, GCA_000720995_05871, GCA_000720995_05967, GCA_000720995_05994, GCA_000720995_06061, GCA_000720995_06159, GCA_000720995_06245, GCA_000720995_06286, GCA_000720995_06423, GCA_000720995_06621, GCA_000720995_06787, GCA_000720995_07048
Mixed, incl. KR domain, and Sulfate permease family: GCA_000720995_00053, GCA_000720995_00653, GCA_000720995_00986, GCA_000720995_00987, GCA_000720995_01485, GCA_000720995_01778, GCA_000720995_02220, GCA_000720995_02281, GCA_000720995_02989, GCA_000720995_03138, GCA_000720995_03362, GCA_000720995_03384, GCA_000720995_03558, GCA_000720995_03848, GCA_000720995_04314, GCA_000720995_04376, GCA_000720995_05057, GCA_000720995_05123, GCA_000720995_05311, GCA_000720995_05967, GCA_000720995_06061, GCA_000720995_06423, GCA_000720995_06787, GCA_000720995_07048
Mixed, incl. KR domain, and DHHA1 domain: GCA_000720995_00053, GCA_000720995_00986, GCA_000720995_00987, GCA_000720995_02220, GCA_000720995_03138, GCA_000720995_03362, GCA_000720995_04314, GCA_000720995_05057, GCA_000720995_05311, GCA_000720995_06061, GCA_000720995_06423, GCA_000720995_06787, GCA_000720995_07048
Mixed, incl. DHHA1 domain, and SUKH-4 immunity protein: GCA_000720995_03138, GCA_000720995_03362, GCA_000720995_04314, GCA_000720995_05057, GCA_000720995_05311, GCA_000720995_06061, GCA_000720995_07048
Mixed, incl. SNF2 Helicase protein , and Deacetylase activity: GCA_000720995_00053, GCA_000720995_00986, GCA_000720995_00987, GCA_000720995_02220, GCA_000720995_06423, GCA_000720995_06787
Sulfate permease family, and ANK repeat: GCA_000720995_01778, GCA_000720995_02281, GCA_000720995_04376, GCA_000720995_05123, GCA_000720995_05967
Mixed, incl. GMC oxidoreductase, and Tetratricopeptide repeats: GCA_000720995_00654, GCA_000720995_00715, GCA_000720995_00890, GCA_000720995_01144, GCA_000720995_01382, GCA_000720995_01722, GCA_000720995_02229, GCA_000720995_03200, GCA_000720995_03767, GCA_000720995_04929, GCA_000720995_05114, GCA_000720995_05871, GCA_000720995_05994, GCA_000720995_06159, GCA_000720995_06245, GCA_000720995_06286, GCA_000720995_06621
Mixed, incl. GMC oxidoreductase, and Tetratricopeptide repeats: GCA_000720995_00654, GCA_000720995_00715, GCA_000720995_01144, GCA_000720995_01722, GCA_000720995_02229, GCA_000720995_03200, GCA_000720995_04929, GCA_000720995_05114, GCA_000720995_06159, GCA_000720995_06245, GCA_000720995_06286, GCA_000720995_06621
Tetratricopeptide repeats, and Protein kinase domain: GCA_000720995_00654, GCA_000720995_01722, GCA_000720995_02229, GCA_000720995_03200, GCA_000720995_05114, GCA_000720995_06159
Alpha/beta hydrolase fold, and Peptidase family M20/M25/M40: GCA_000720995_01483, GCA_000720995_04136, GCA_000720995_05245, GCA_000720995_05581, GCA_000720995_05644, GCA_000720995_06259
Protein folding, and Protein quality control for misfolded or incompletely synthesized proteins: GCA_000720995_00541, GCA_000720995_01208, GCA_000720995_01570, GCA_000720995_01974, GCA_000720995_01975, GCA_000720995_02036, GCA_000720995_02037, GCA_000720995_02038, GCA_000720995_02089, GCA_000720995_02240, GCA_000720995_02294, GCA_000720995_02637, GCA_000720995_02828, GCA_000720995_03000, GCA_000720995_03120, GCA_000720995_03369, GCA_000720995_03509, GCA_000720995_03510, GCA_000720995_03764, GCA_000720995_04011, GCA_000720995_04205, GCA_000720995_04206, GCA_000720995_04207, GCA_000720995_04208, GCA_000720995_04209, GCA_000720995_04380, GCA_000720995_04509, GCA_000720995_04686, GCA_000720995_05091, GCA_000720995_05092, GCA_000720995_05448, GCA_000720995_06383, GCA_000720995_07185
Protein folding, and Protein quality control for misfolded or incompletely synthesized proteins: GCA_000720995_01208, GCA_000720995_01570, GCA_000720995_01974, GCA_000720995_01975, GCA_000720995_02036, GCA_000720995_02037, GCA_000720995_02038, GCA_000720995_02089, GCA_000720995_02294, GCA_000720995_02637, GCA_000720995_02828, GCA_000720995_03120, GCA_000720995_03369, GCA_000720995_03764, GCA_000720995_04011, GCA_000720995_04205, GCA_000720995_04206, GCA_000720995_04207, GCA_000720995_04208, GCA_000720995_04209, GCA_000720995_04380, GCA_000720995_04509, GCA_000720995_04686, GCA_000720995_05091, GCA_000720995_05092, GCA_000720995_05448, GCA_000720995_06383, GCA_000720995_07185
Chaperone, and Protein quality control for misfolded or incompletely synthesized proteins: GCA_000720995_01974, GCA_000720995_01975, GCA_000720995_02036, GCA_000720995_02037, GCA_000720995_02038, GCA_000720995_02089, GCA_000720995_02828, GCA_000720995_04011, GCA_000720995_04205, GCA_000720995_04206, GCA_000720995_04207, GCA_000720995_04208, GCA_000720995_04209, GCA_000720995_04380, GCA_000720995_04686, GCA_000720995_05091, GCA_000720995_05092, GCA_000720995_06383
De novo post-translational protein folding, and Stress response: GCA_000720995_01974, GCA_000720995_01975, GCA_000720995_04011, GCA_000720995_04205, GCA_000720995_04206, GCA_000720995_04207, GCA_000720995_04208, GCA_000720995_04209, GCA_000720995_04686, GCA_000720995_05091, GCA_000720995_05092
De novo post-translational protein folding, and Cellular response to heat: GCA_000720995_01974, GCA_000720995_04205, GCA_000720995_04209, GCA_000720995_04686, GCA_000720995_05091
Clp protease, and C-terminal, D2-small domain, of ClpB protein: GCA_000720995_02036, GCA_000720995_02037, GCA_000720995_02038, GCA_000720995_04380, GCA_000720995_06383
Mixed, incl. Unfolded protein binding, and Redoxin: GCA_000720995_01208, GCA_000720995_01570, GCA_000720995_02294, GCA_000720995_02637, GCA_000720995_03120, GCA_000720995_03369, GCA_000720995_03764, GCA_000720995_04509, GCA_000720995_05448, GCA_000720995_07185
Unfolded protein binding, and Redoxin: GCA_000720995_02294, GCA_000720995_03120, GCA_000720995_03369, GCA_000720995_03764, GCA_000720995_05448
Oxidoreductase activity, acting on a sulfur group of donors, disulfide as acceptor, and Redoxin: GCA_000720995_00541, GCA_000720995_02240, GCA_000720995_03000, GCA_000720995_03509, GCA_000720995_03510
Mixed, incl. Proteasomal protein catabolic process, and Parallel beta-helix repeats: GCA_000720995_00515, GCA_000720995_00516, GCA_000720995_00576, GCA_000720995_01629, GCA_000720995_02307, GCA_000720995_03740, GCA_000720995_03863, GCA_000720995_03864, GCA_000720995_03865, GCA_000720995_03866, GCA_000720995_03867, GCA_000720995_03868, GCA_000720995_03994, GCA_000720995_04128, GCA_000720995_04130, GCA_000720995_05160, GCA_000720995_05849, GCA_000720995_06121, GCA_000720995_06228, GCA_000720995_07406
Mixed, incl. Parallel beta-helix repeats, and Metalloexopeptidase activity: GCA_000720995_00515, GCA_000720995_00516, GCA_000720995_00576, GCA_000720995_01629, GCA_000720995_02307, GCA_000720995_03994, GCA_000720995_04128, GCA_000720995_04130, GCA_000720995_05160, GCA_000720995_05849, GCA_000720995_06121, GCA_000720995_06228, GCA_000720995_07406
Mixed, incl. Parallel beta-helix repeats, and Protein initiator methionine removal: GCA_000720995_00576, GCA_000720995_01629, GCA_000720995_04128, GCA_000720995_05849, GCA_000720995_06121, GCA_000720995_06228, GCA_000720995_07406
Mixed, incl. Glycerol kinase activity, and CTP salvage: GCA_000720995_00515, GCA_000720995_00516, GCA_000720995_02307, GCA_000720995_03994, GCA_000720995_04130, GCA_000720995_05160
Proteasomal protein catabolic process: GCA_000720995_03864, GCA_000720995_03865, GCA_000720995_03866, GCA_000720995_03867, GCA_000720995_03868
Prohibitin homologues, and Rhomboid family: GCA_000720995_01041, GCA_000720995_01042, GCA_000720995_01044, GCA_000720995_01687, GCA_000720995_01858, GCA_000720995_01872, GCA_000720995_01873, GCA_000720995_02456, GCA_000720995_03439, GCA_000720995_03695, GCA_000720995_07025
Rhomboid family, and Prohibitin homologues: GCA_000720995_01687, GCA_000720995_02456, GCA_000720995_03439, GCA_000720995_03695, GCA_000720995_07025
NADH dehydrogenase activity, and NmrA-like family: GCA_000720995_00184, GCA_000720995_00327, GCA_000720995_00602, GCA_000720995_01373, GCA_000720995_02314, GCA_000720995_02470, GCA_000720995_02505, GCA_000720995_02506, GCA_000720995_02507, GCA_000720995_02508, GCA_000720995_02509, GCA_000720995_02510, GCA_000720995_02511, GCA_000720995_02512, GCA_000720995_02513, GCA_000720995_02514, GCA_000720995_02515, GCA_000720995_02516, GCA_000720995_02517, GCA_000720995_02518, GCA_000720995_02540, GCA_000720995_02541, GCA_000720995_02542, GCA_000720995_02543, GCA_000720995_02544, GCA_000720995_02545, GCA_000720995_02546, GCA_000720995_02547, GCA_000720995_02548, GCA_000720995_02549, GCA_000720995_03441, GCA_000720995_04754, GCA_000720995_04871, GCA_000720995_05476, GCA_000720995_05687, GCA_000720995_06647, GCA_000720995_06878, GCA_000720995_07102, GCA_000720995_07201, GCA_000720995_07313, GCA_000720995_07342
NADH dehydrogenase activity, and NADH dehydrogenase: GCA_000720995_00184, GCA_000720995_01373, GCA_000720995_02314, GCA_000720995_02470, GCA_000720995_02505, GCA_000720995_02506, GCA_000720995_02507, GCA_000720995_02508, GCA_000720995_02509, GCA_000720995_02510, GCA_000720995_02511, GCA_000720995_02512, GCA_000720995_02513, GCA_000720995_02514, GCA_000720995_02515, GCA_000720995_02516, GCA_000720995_02517, GCA_000720995_02518, GCA_000720995_02540, GCA_000720995_02541, GCA_000720995_02542, GCA_000720995_02543, GCA_000720995_02544, GCA_000720995_02545, GCA_000720995_02546, GCA_000720995_02547, GCA_000720995_02548, GCA_000720995_02549, GCA_000720995_03441, GCA_000720995_05476, GCA_000720995_05687, GCA_000720995_06647, GCA_000720995_06878, GCA_000720995_07102, GCA_000720995_07313, GCA_000720995_07342
